Glycogen biosynthesis in Pelosinus propionicus DSM 13327

Class: Glycan biosynthesis. Proteins placed by automatic annotation (unreviewed entries).

Member: glucose-1-phosphate adenylyltransferase (EC 2.7.7.27). Genes: glgC (SAMN04490355_104917, A0A1I4NMI6), glgC (SAMN04490355_104922, A0A1I4NMR7)
  alpha-D-glucose 1-phosphate + ATP + H(+) = ADP-alpha-D-glucose + diphosphate [RHEA:12120]
Member: starch synthase (EC 2.4.1.21). Genes: glgA (SAMN04490355_104924, A0A1I4NN78)
  [(1->4)-alpha-D-glucosyl](n) + ADP-alpha-D-glucose = [(1->4)-alpha-D-glucosyl](n+1) + ADP + H(+) [RHEA:18189]
Other members. Genes: glgB (SAMN04490355_104921, A0A1I4NMI4)
